Enzyme classification > EC_6 ligases > EC_6.1 ligase forming carbon-oxygen bond
Anthoceros agrestis, MapMan bin assignment (PLAZA 5.0)

Identifier: 50.6.1
Parent bin: Enzyme classification > EC_6 ligases

Genes assigned to this bin (5):
- AagrBONN_evm.TU.Sc2ySwM_117.3741
- AagrBONN_evm.TU.Sc2ySwM_344.2559
- AagrBONN_evm.TU.Sc2ySwM_368.2799
- AagrBONN_evm.TU.Sc2ySwM_368.2029
- AagrBONN_evm.TU.Sc2ySwM_368.2030
